L-valine biosynthesis in Congregibacter litoralis KT71

Class: Amino-acid biosynthesis. Proteins placed by automatic annotation (unreviewed entries).

Sub-pathway: L-valine from pyruvate
Step 1 of 4: acetolactate synthase (EC 2.2.1.6). Genes: KT71_13035 (A4AC84), KT71_19577 (A4ADT0), KT71_19582 (A4ADT1)
  2 pyruvate + H(+) = (2S)-2-acetolactate + CO2 [RHEA:25249]
Step 2 of 4: ketol-acid reductoisomerase (NADP(+)) (EC 1.1.1.86); ketol-acid reductoisomerase [NAD(P)(+)] (EC 1.1.1.383). Genes: ilvC (KT71_19572, A4ADS9)
  (2R)-2,3-dihydroxy-3-methylbutanoate + NADP(+) = (2S)-2-acetolactate + NADPH + H(+) [RHEA:22068]
  (2R,3R)-2,3-dihydroxy-3-methylpentanoate + NADP(+) = (S)-2-ethyl-2-hydroxy-3-oxobutanoate + NADPH + H(+) [RHEA:13493]
Step 3 of 4: dihydroxy-acid dehydratase (EC 4.2.1.9). Genes: ilvD (KT71_17366, A4A438)
  (2R)-2,3-dihydroxy-3-methylbutanoate = 3-methyl-2-oxobutanoate + H2O [RHEA:24809]
  (2R,3R)-2,3-dihydroxy-3-methylpentanoate = (S)-3-methyl-2-oxopentanoate + H2O [RHEA:27694]
Step 3 of 4: dihydroxy-acid dehydratase (EC 4.2.1.9). Genes: ilvD (KT71_14054, A4A7Q4)
  (2R,3R)-2,3-dihydroxy-3-methylpentanoate = (S)-3-methyl-2-oxopentanoate + H2O [RHEA:27694]
  (2R)-2,3-dihydroxy-3-methylbutanoate = 3-methyl-2-oxobutanoate + H2O [RHEA:24809]
Step 4 of 4: branched-chain-amino-acid transaminase (EC 2.6.1.42). Genes: ilvE (KT71_04450, A4A8Y7)
  L-valine + 2-oxoglutarate = 3-methyl-2-oxobutanoate + L-glutamate [RHEA:24813]
  L-leucine + 2-oxoglutarate = 4-methyl-2-oxopentanoate + L-glutamate [RHEA:18321]
  L-isoleucine + 2-oxoglutarate = (S)-3-methyl-2-oxopentanoate + L-glutamate [RHEA:24801]
